Organism: Streptomyces regalis. Proteins placed by automatic annotation (unreviewed entries).

Sub-pathway: betaine aldehyde from choline (cytochrome c reductase route)
Step 1 of 1: choline dehydrogenase (EC 1.1.99.1). Genes: ADL12_46935 (A0A101J6H5)
  choline + A = betaine aldehyde + AH2 [RHEA:17433]

Pathway: betaine biosynthesis via choline pathway (amine and polyamine biosynthesis) in Streptomyces regalis.
